Transferases: transferring sulfur-containing groups (EC 2.8) in the metabolic network rhea_TRYB2 of Trypanosoma brucei brucei (strain 927/4 GUTat10.1)

- lipoyl synthase: 2 oxidized [2Fe-2S]-[ferredoxin] + [[Fe-S] cluster scaffold protein carrying a second [4Fe-4S](2+) cluster] + N(6)-octanoyl-L-lysyl-[protein] + 2 S-adenosyl-L-methionine <=> 2 reduced [2Fe-2S]-[ferredoxin] + N(6)-[(R)-dihydrolipoyl]-L-lysyl-[protein] + [[Fe-S] cluster scaffold protein] + 2 5'-deoxyadenosine + 2 hydrogen sulfide + 4 Fe(3+) + 2 L-methionine [generic compartment 1]. Genes: Tb10.61.1530. EC 2.8.1.8
